Ubiquinone and other terpenoid-quinone biosynthesis in unclassified Clostridiales 2 (metagenomic species pangenome msp_1487)
Subsystem of Gut microbiome atlas model msp_1487, a genome-scale metabolic model of unclassified Clostridiales 2 (metagenomic species pangenome msp_1487). It holds 3 reactions.
The model file names no subsystems; reactions are grouped by the subsystem or pathway that their identifiers have in BiGG, VMH, KEGG or MetaCyc, so a group may be only a fragment of its pathway.

- S-Adenosyl-L-methionine + 2-Octaprenyl-6-methoxy-1,4-benzoquinone => S-Adenosyl-homocysteine + H+ + 2-Octaprenyl-3-methyl-6-methoxy-1,4-benzoquinone in the cytosol. rxn03397 (EC 2.1.1.-), no gene assigned.
- S-Adenosyl-L-methionine + Demethylphylloquinone => S-Adenosyl-homocysteine + H+ + Vitamin K1 in the cytosol. rxn04674 (EC 2.1.1.-), no gene assigned.
- S-Adenosyl-L-methionine + H+ + 2dmmq7 => S-Adenosyl-homocysteine + mql7 in the cytosol. s-adenosylmethione:2-demethylmenaquinol methyltransferase (EC 2.1.1.-), no gene assigned.